# KEGG_LYASES

Organism: Populus trichocarpa
Source: PlantGSEA

Lyases

Genes (2):
- Potri.004G106200
- Potri.017G109500
